EMBL GEMs Yangia pacifica DSM 26894: Exchange and demand reactions
Organism: Yangia pacifica DSM 26894
187 reactions.

Boundary reactions, extracellular space, both ways: D-Glucose; H2O; 2',3'-Cyclic AMP; 2',3'-Cyclic CMP; 2',3'-Cyclic GMP; 2',3'-Cyclic UMP; H+; 3,4-Dihydroxy-trans-cinnamate; L-Leucine; 3'-AMP; 3'-cmp; 3'-GMP; 3 Hydroxyphenylacetic acid; 3-Methylbutanoic acid; 3'-UMP; 4-Hydroxybenzaldehyde; 4-Hydroxybenzoate; L-Alanine; Chloride; Dextrin; L-Arabinose; L Arabinitol; Acetaldehyde; Acetate; Choline; N-Acetylneuraminate; Phosphate; Ammonium; L-Malate; L-Asparagine; D-Alanine; L-Glutamine; Glycine; L-Serine; L-Threonine; L-Arginine; Cys-Gly; Maltose; N-Acetyl-D-glucosamine(anhydrous)N-Acetylmuramic acid; D Arabinose; Fe3+; L-Lysine; Ornithine; Arsenite; Arsenate; Potassium; L-Proline; Methanol; Butanol; Butanesulfonate; Butanesulfonate; Butyrate (n-C4:0); Benzaldehyde; Calcium; 1,5-Diaminopentane; Choline sulfate; Citrate; Magnesium; Mn2+; Co2+; Zinc; Succinate; Formate; Oxalate; CO2; Cu2+; Cu+; Cyanate; O2; L-Glutamate; Decanoate (n-C10:0); Dodecanoate (n-C12:0); Deoxyribose; D-Serine; Hexadecanoate (n-C16:0); Hexadecenoate (n-C16:1); Octadecanoate (n-C18:0); Octadecenoate (n-C18:1); Tetradecanoate (n-C14:0); Ethanolamine; Ethanesulfonate; Ethanesulfonate; Ethanol; H2; Fe2+; Enterochelin; Ferulate; D-Fructose; L-Fucose; Fumarate; Sn-Glycero-3-phosphocholine; Sn-Glycero-3-phospho-1-inositol; Glycerophosphoserine; L-Galactonate; D-Galactonate; D-Galactarate; Galactitol; Reduced glutathione; D-Gluconate; D-Glucuronate; Glycerol 3-phosphate; Glycine betaine; Glycerol 2-phosphate; Glycerol; Oxidized glutathione; Hydrogen peroxide; Guanine; Hydrogen sulfide; Hexanesulfonate; L-Histidine; 4-Hydroxyphenylacetate; Hypoxanthine; Hexanoate (n-C6:0); Taurine; Isobutyrate; L-Isoleucine; Myo-Inositol; Isethionic acid; Isethionate; KDO(2)-lipid IV(A); Alpha L Arabinan; Lactose; KDO(2)-lipid (A); L-Lactate; Laminaribiose; Laminarin (n=30 repeat units, beta -1,3 glc); D-Malate; Maltoheptaose; Two linked disacharide pentapeptide murein units (uncrosslinked, middle of chain); Two disacharide linked murein units, pentapeptide crosslinked tetrapeptide (A2pm->D-ala) (middle of chain); Three disacharide linked murein units (pentapeptide crosslinked tetrapeptide (A2pm->D-ala) tetrapeptide corsslinked tetrapeptide (A2pm->D-ala)) (middle of chain); Two disacharide linked murein units, tetrapeptide corsslinked tetrapeptide (A2pm->D-ala) (middle of chain); Three disacharide linked murein units (tetrapeptide crosslinked tetrapeptide (A2pm->D-ala) & tetrapeptide corsslinked tetrapeptide (A2pm->D-ala)) (middle of chain); Two linked disacharide pentapeptide and tetrapeptide murein units (uncrosslinked, middle of chain); Two linked disacharide tetrapeptide murein units (uncrosslinked, middle of chain); Two linked disacharide tetrapeptide and tripeptide murein units (uncrosslinked, middle of chain); Two linked disacharide pentapeptide and tripeptide murein units (uncrosslinked, middle of chain); L-Methionine; Molybdate; Undecaprenyl diphosphate; Methanesulfonate; Nitrite; Nitrate; Nitric oxide; Undecaprenyl diphosphate galactose-rhamnose-mannose-abequose-acetyl; Octanoate (n-C8:0); Phenylacetic acid; Propionate (n-C3:0); L-Prolinylglycine; Psicoselysine.
Boundary reactions, extracellular space, both ways: Putrescine; Pyridoxine; Pyruvate; Sulfate; L-Valine; Ribitol; Spermidine; Urea; D-Ribose; L-Rhamnose; Salmochelin-S4; D-Sorbitol; Shikimate; Sulfur; Sucrose; Sulfoacetate; Sulfoacetate; L-tartrate; Thiamin; Toluene; Trehalose; Thiosulfate; Tetradecenoate (n-C14:1); Undecaprenyl phosphate; Uracil; Vanillate; Xanthine; D-Xylose; L-Xylulose.
Boundary reactions, cytosol, leaves the system: 2-Octaprenyl-6-hydroxyphenol; P-Cresol; 4-Hydroxy-benzyl alcohol; 5'-deoxyribose; Bis-molybdopterin guanine dinucleotide; Heme O; Lipoate (protein bound); Siroheme.